Citric Acid Cycle in Marinobacterium georgiense DSM 11526
Subsystem of EMBL GEMs Marinobacterium georgiense DSM 11526, a genome-scale metabolic model of Marinobacterium georgiense DSM 11526. It holds 13 reactions and 17 genes.
The model file names no subsystems; reactions are grouped by the subsystem or pathway that their identifiers have in BiGG, VMH, KEGG or MetaCyc, so a group may be only a fragment of its pathway.

1. Oxoglutarate dehydrogenase (dihydrolipoamide S-succinyltransferase) (AKGDb), EC 2.3.1.61
   CoA + S Succinyldihydrolipoamide → Succinyl-CoA + Dihydrolipoamide  (cytosol)
   Genes: WP_091823368.1

2. Succinyl-CoA synthetase (ADP-forming) (SUCOAS), EC 6.2.1.5
   ATP + CoA + Succinate ⇌ ADP + Phosphate + Succinyl-CoA  (cytosol)
   Genes: WP_091823358.1 and WP_091823361.1

3. Fumarase (FUM), EC 4.2.1.2
   Fumarate + H2O ⇌ L-Malate  (cytosol)
   Genes: WP_091821644.1 or WP_091827309.1

4. Malate dehydrogenase (MDH), EC 1.1.1.37
   L-Malate + NAD+ ⇌ H+ + NADH + Oxaloacetate  (cytosol)
   Genes: WP_091827025.1

5. Citrate synthase (CS), EC 2.3.3.3
   Acetyl-CoA + H2O + Oxaloacetate → Citrate + CoA + H+  (cytosol)
   Genes: WP_091823387.1

6. Aconitase (ACONT), EC 4.2.1.3
   Citrate ⇌ Isocitrate  (cytosol)
   Genes: WP_091823800.1 or WP_091827285.1

7. Aconitase (half-reaction B, Isocitrate hydro-lyase) (ACONTb), EC 4.2.1.3
   Cis-Aconitate + H2O ⇌ Isocitrate  (cytosol)
   Genes: WP_091823800.1 or WP_091827285.1

8. Isocitrate dehydrogenase (NADP) (ICDHyr), EC 1.1.1.42
   Isocitrate + NADP+ ⇌ 2-Oxoglutarate + CO2 + NADPH  (cytosol)
   Genes: WP_091824112.1

9. 2-Oxogluterate dehydrogenase (AKGDH), EC 2.3.1.61
   2-Oxoglutarate + CoA + NAD+ → CO2 + NADH + Succinyl-CoA  (cytosol)
   Genes: WP_091823364.1 and WP_091823368.1 and WP_091823371.1

10. Aconitase (half-reaction A, Citrate hydro-lyase) (ACONTa), EC 4.2.1.3
   Citrate ⇌ Cis-Aconitate + H2O  (cytosol)
   Genes: WP_091823800.1 or WP_091827285.1

11. Malate dehydrogenase (ubiquinone 8 as acceptor) (MDH2)
   L-Malate + Ubiquinone-8 → Oxaloacetate + Ubiquinol-8  (cytosol)
   Genes: WP_091823692.1

12. Malate dehydrogenase (menaquinone 8 as acceptor) (MDH3)
   L-Malate + Menaquinone 8 → Menaquinol 8 + Oxaloacetate  (cytosol)
   Genes: WP_091823692.1

13. Succinate dehydrogenase (SUCD1), EC 1.3.5.1
   FADH2 + Fumarate → FAD + Succinate  (cytosol)
   Genes: WP_091823375.1 and WP_091823378.1 and WP_091823381.1 and WP_091823384.1

Genes: WP_091823800.1, WP_091827285.1, WP_091823368.1, WP_091823364.1, WP_091823371.1, WP_091823387.1, WP_091821644.1, WP_091827309.1, WP_091824112.1, WP_091827025.1, WP_091823692.1, WP_091823375.1, WP_091823378.1, WP_091823381.1, WP_091823384.1, WP_091823358.1, WP_091823361.1